FAD biosynthesis in Sinorhizobium sojae CCBAU 05684

Class: Cofactor biosynthesis. Proteins placed by automatic annotation (unreviewed entries).

Sub-pathway: FAD from FMN
Step 1 of 1: FAD synthase (EC 2.7.7.2); riboflavin kinase (EC 2.7.1.26). Genes: SJ05684_c03970 (A0A249P7G8)
  FMN + ATP + H(+) = FAD + diphosphate [RHEA:17237]
  riboflavin + ATP = FMN + ADP + H(+) [RHEA:14357]
